# Aradu.V6ZMF targets

Organism: Arachis duranensis
Source: PlantRegMap
Method: promoter scan with the factor's binding motif, no further support

Genes with the motif in their promoter (402):
Aradu.01IYU, Aradu.02NZN, Aradu.033W0, Aradu.039A1, Aradu.03ZU2, Aradu.097K8, Aradu.0GB26, Aradu.0Q3CR, Aradu.0S6LE, Aradu.0V53F, Aradu.104Z2, Aradu.132XZ, Aradu.134RU, Aradu.15BWA, Aradu.17JBY, Aradu.1DM8H, Aradu.1ED5Z, Aradu.1LK9I, Aradu.1X84T, Aradu.1YP1S, Aradu.21F3C, Aradu.21Y0T, Aradu.220N3, Aradu.254QE, Aradu.2B8XJ,
Aradu.2M8T2, Aradu.2PQ5U, Aradu.2QX0T, Aradu.2S5VQ, Aradu.2X4SQ, Aradu.2Y12I, Aradu.2Z3D9, Aradu.30JS6, Aradu.347A2, Aradu.3856H, Aradu.39J25, Aradu.3C61H, Aradu.3DJ3B, Aradu.3H35T, Aradu.3KF1I, Aradu.3Q3XZ, Aradu.3V6M3, Aradu.3V9TC, Aradu.404XL, Aradu.46LB0, Aradu.4B6K6, Aradu.4ET7S, Aradu.4FG99, Aradu.4M7VJ, Aradu.4T6AL,
Aradu.50A3W, Aradu.50RNX, Aradu.50UH7, Aradu.54930, Aradu.5849B, Aradu.595BH, Aradu.59T83, Aradu.5C0FV, Aradu.5I3AZ, Aradu.5N3RR, Aradu.5Q1VY, Aradu.5Q23Z, Aradu.5S7A7, Aradu.5T28Z, Aradu.60DJV, Aradu.639LQ, Aradu.63RP0, Aradu.6C9EJ, Aradu.6F3UG, Aradu.6PP4L, Aradu.6T93Q, Aradu.6XT5I, Aradu.71KHZ, Aradu.73QU0, Aradu.7433T,
Aradu.75PUH, Aradu.75XZR, Aradu.77I9K, Aradu.780AB, Aradu.79P98, Aradu.7H1SC, Aradu.7I46P, Aradu.7QC7G, Aradu.7SA9A, Aradu.7SJ8W, Aradu.7T3KQ, Aradu.81T9C, Aradu.82Y0S, Aradu.87GA3, Aradu.8922Y, Aradu.8D3W5, Aradu.8LS6S, Aradu.8MI05, Aradu.8Y3LK, Aradu.9018A, Aradu.90KXK, Aradu.90NM3, Aradu.913QX, Aradu.916CV, Aradu.94A7W,
Aradu.94T7Q, Aradu.9A2T0, Aradu.9EZ2R, Aradu.9H7UC, Aradu.9JQ04, Aradu.9KW9X, Aradu.9Z0RX, Aradu.A058G, Aradu.A2F1I, Aradu.A2GGT, Aradu.A2JT0, Aradu.A3BC8, Aradu.A6Z9S, Aradu.A7BCC, Aradu.A8XBL, Aradu.A9N5F, Aradu.AD0UP, Aradu.AG70H, Aradu.AIF82, Aradu.AK2Z5, Aradu.ALL53, Aradu.AMI7N, Aradu.AP3A5, Aradu.AZ96U, Aradu.B0DQA,
Aradu.B1RW3, Aradu.B37KY, Aradu.B7QUS, Aradu.B80WC, Aradu.BE884, Aradu.BES66, Aradu.BFS6F, Aradu.BL1S9, Aradu.BP50D, Aradu.BP7VP, Aradu.BT0KU, Aradu.BTC26, Aradu.BUY04, Aradu.BV7FJ, Aradu.BWM82, Aradu.BZ27F, Aradu.C3FIF, Aradu.C5RF6, Aradu.C5YVP, Aradu.C70ST, Aradu.C7X7Y, Aradu.C9GJH, Aradu.C9H0X, Aradu.CA14N, Aradu.CA8XJ,
Aradu.CI8GN, Aradu.CM8HC, Aradu.CN3KR, Aradu.D04NJ, Aradu.D0NAW, Aradu.D4TC3, Aradu.D5AUT, Aradu.D6ANH, Aradu.D8WXX, Aradu.D9BGT, Aradu.DB2L3, Aradu.DBJ1I, Aradu.DC55P, Aradu.DFG4H, Aradu.DM0CN, Aradu.DMI6F, Aradu.DS8WF, Aradu.DUE28, Aradu.DZ2GN, Aradu.E33FJ, Aradu.E3A56, Aradu.E3BM6, Aradu.E6J8T, Aradu.E9XPD, Aradu.EA94B,
Aradu.EC244, Aradu.EIL53, Aradu.ER2FJ, Aradu.EYP74, Aradu.F0X60, Aradu.F1FNP, Aradu.F2R8P, Aradu.F2ZMT, Aradu.F5TUU, Aradu.F99EG, Aradu.F9SP6, Aradu.FSI5B, Aradu.FVA73, Aradu.FZ3I8, Aradu.GA95S, Aradu.GDA41, Aradu.GH2K1, Aradu.GM66A, Aradu.GS806, Aradu.H2RVW, Aradu.H2TW1, Aradu.H31A8, Aradu.H9ZJS, Aradu.HF9XD, Aradu.HH067,
Aradu.HJI9Q, Aradu.HQX9E, Aradu.HTR0R, Aradu.HVG4L, Aradu.HVW3A, Aradu.HW3QJ, Aradu.I1533, Aradu.I3NDS, Aradu.I4L9J, Aradu.I610X, Aradu.I6K6Y, Aradu.I722Z, Aradu.I9GQL, Aradu.I9K2A, Aradu.IA52W, Aradu.IBY74, Aradu.IFU5R, Aradu.II5I9, Aradu.IIB0P, Aradu.ILV6M, Aradu.IME0P, Aradu.IRD09, Aradu.J1P2T, Aradu.J2BV7, Aradu.J9N1K,
Aradu.JDP66, Aradu.JQG3M, Aradu.JRH9X, Aradu.JTA11, Aradu.K17EL, Aradu.K4NTV, Aradu.K5CZR, Aradu.KA7UV, Aradu.KD75T, Aradu.KHH68, Aradu.KJ4N7, Aradu.KJ7MW, Aradu.KL6Y0, Aradu.KM2RW, Aradu.KQC8C, Aradu.KUT09, Aradu.KY92Y, Aradu.KYQ8M, Aradu.KZ6FY, Aradu.L3FXW, Aradu.L444P, Aradu.L6Y86, Aradu.L839P, Aradu.LAC79, Aradu.LBU25,
Aradu.LEC7E, Aradu.LH7N1, Aradu.LP9E6, Aradu.M1GLN, Aradu.M1RQT, Aradu.M40UP, Aradu.M5WCG, Aradu.M8S2L, Aradu.MGI6J, Aradu.MH9NW, Aradu.MJW1C, Aradu.MTE62, Aradu.MV9YZ, Aradu.MVT4J, Aradu.MW1NF, Aradu.N0IRN, Aradu.N9ACK, Aradu.NA077, Aradu.NHH15, Aradu.NI3KM, Aradu.NJ6Z2, Aradu.NT5AR, Aradu.NW76R, Aradu.P1BBN, Aradu.P28BU,
Aradu.P36VU, Aradu.P4PR7, Aradu.P4VGW, Aradu.P8SU9, Aradu.PC9R9, Aradu.PCS1H, Aradu.PI9QC, Aradu.PJ6U1, Aradu.PK4JR, Aradu.PQ485, Aradu.PQ5FN, Aradu.PRM39, Aradu.PWV09, Aradu.Q2WGT, Aradu.Q4C71, Aradu.Q5AP0, Aradu.Q5BFV, Aradu.Q82AP, Aradu.Q8TYH, Aradu.Q8UNU, Aradu.Q9HBF, Aradu.QA3MD, Aradu.QC4B0, Aradu.QG1J7, Aradu.QT6LK,
Aradu.QVJ1Y, Aradu.QVN0R, Aradu.R1EZK, Aradu.R2KYB, Aradu.R8Z9M, Aradu.RB04H, Aradu.RE7RU, Aradu.RFH8Y, Aradu.RHB1S, Aradu.RI7MX, Aradu.RQ9JK, Aradu.RQR0D, Aradu.RWA79, Aradu.RY73H, Aradu.S0HI3, Aradu.S0RR4, Aradu.S118M, Aradu.S1SG6, Aradu.S69LU, Aradu.ST036, Aradu.T04DC, Aradu.T09Z3, Aradu.T1NFP, Aradu.T2FA9, Aradu.T3D4F,
Aradu.T3Z68, Aradu.T59KJ, Aradu.T6TJ5, Aradu.T7NUG, Aradu.T9YFU, Aradu.TG6JS, Aradu.TM0DS, Aradu.TS1MI, Aradu.TU38H, Aradu.U012P, Aradu.U2639, Aradu.U3N78, Aradu.U7SFR, Aradu.UD253, Aradu.UGD4H, Aradu.UIY3A, Aradu.UM9AF, Aradu.UMP23, Aradu.UP0S8, Aradu.UR751, Aradu.UWD0E, Aradu.UX1RD, Aradu.UY551, Aradu.UZ2DQ, Aradu.UZJ83,
Aradu.V1YHS, Aradu.V3BPK, Aradu.V5ZRQ, Aradu.V93IK, Aradu.VB4H3, Aradu.VB6WV, Aradu.VJK6A, Aradu.VP477, Aradu.VR1LX, Aradu.VU660, Aradu.VW5I8, Aradu.VXN08, Aradu.VXU17, Aradu.W0P9E, Aradu.W3DTP, Aradu.W3M4K, Aradu.W4P5R, Aradu.W8I01, Aradu.WM524, Aradu.X1IG8, Aradu.X5CSZ, Aradu.X62Q9, Aradu.X65QF, Aradu.X7MUP, Aradu.XFQ8L,
Aradu.XFR5L, Aradu.XI9S9, Aradu.Y11EH, Aradu.Y5NIC, Aradu.Y64WA, Aradu.Y8SPF, Aradu.YAN97, Aradu.YK91A, Aradu.YN1Y7, Aradu.YY1SC, Aradu.Z3QT7, Aradu.Z4EVV, Aradu.Z4YRJ, Aradu.Z5B3Q, Aradu.Z5Y8Q, Aradu.Z5ZY7, Aradu.Z6RV7, Aradu.Z88QI, Aradu.ZC5ID, Aradu.ZC7YH, Aradu.ZH6RA, Aradu.ZI52D, Aradu.ZM6PA, Aradu.ZU0KH, Aradu.ZX248,
Aradu.ZX8WQ, Aradu.ZY91A
